Pathway: Purine metabolism - Entomospira nematocerorum
KEGG pathway enem00230
Organism: Entomospira nematocerorum (Prokaryotes > Bacteria > Spirochaetota > Entomospira)
The steps and any description are KEGG's general ones. This genome's genes are matched to them by orthology.
Only part of this genome's gene assignments is listed here.
Class: Metabolism > Nucleotide metabolism

Adenine ribonucleotide degradation, AMP => Urate (module M00958, partly present)
(1) AMP => IMP. Reaction R00181.
(2) IMP => Inosine. IMP + H2O <=> Inosine + Orthophosphate (R01126, EC 3.1.3.5). Catalysed by 5'-nucleotidase / UDP-sugar diphosphatase: PVA44_01590.
(3) From the substrate of step 1: AMP => Adenosine. AMP + H2O <=> Adenosine + Orthophosphate (R00183, EC 3.1.3.5). Catalysed by 5'-nucleotidase / UDP-sugar diphosphatase: PVA44_01590.
(4) Adenosine => Inosine. Adenosine + H2O <=> Inosine + Ammonia (R01560, EC 3.5.4.4). Catalysed by adenosine deaminase: add (PVA44_02580).
(5) Inosine <=> Hypoxanthine. Inosine + Orthophosphate <=> Hypoxanthine + alpha-D-Ribose 1-phosphate (R01863, EC 2.4.2.1). Catalysed by purine-nucleoside phosphorylase: deoD (PVA44_00905).
(6) Hypoxanthine => Xanthine. Reaction R01768 or R01769.
(7) Xanthine => Urate. Reaction R02103 or R02107.

Guanine ribonucleotide biosynthesis, IMP => GDP,GTP (module M00050, partly present)
(1) IMP => Xanthosine 5'-phosphate. IMP + NAD+ + H2O <=> Xanthosine 5'-phosphate + NADH + H+ (R01130, EC 1.1.1.205). Catalysed by IMP dehydrogenase: guaB (PVA44_02130).
(2) Xanthosine 5'-phosphate => GMP. ATP + Xanthosine 5'-phosphate + Ammonia <=> AMP + Diphosphate + GMP (R01230, EC 6.3.5.2). Catalysed by GMP synthase (glutamine-hydrolysing): guaA (PVA44_04355). Alternatively: ATP + Xanthosine 5'-phosphate + L-Glutamine + H2O <=> AMP + Diphosphate + GMP + L-Glutamate (R01231, EC 6.3.5.2). Catalysed by GMP synthase (glutamine-hydrolysing): guaA.
(3) GMP <=> GDP. Reaction R00332.
(4) GDP <=> GTP. Reaction R00330.

Guanine ribonucleotide degradation, GMP => Urate (module M00959, partly present)
(1) GMP => Guanosine. GMP + H2O <=> Guanosine + Orthophosphate (R01227, EC 3.1.3.5). Catalysed by 5'-nucleotidase / UDP-sugar diphosphatase: PVA44_01590.
(2) Guanosine <=> Guanine. Guanosine + Orthophosphate <=> Guanine + alpha-D-Ribose 1-phosphate (R02147, EC 2.4.2.1). Catalysed by purine-nucleoside phosphorylase: deoD.
(3) Guanine => Xanthine. Guanine + H2O <=> Xanthine + Ammonia (R01676, EC 3.5.4.3). Catalysed by guanine deaminase: guaD (PVA44_01610).
(4) Xanthine => Urate. Reaction R02103 or R02107.

Further reactions
  1-(5'-Phosphoribosyl)-5-amino-4-(N-succinocarboxamide)-imidazole <=> 1-(5'-Phosphoribosyl)-5-amino-4-imidazolecarboxamide. 1-(5'-Phosphoribosyl)-5-amino-4-(N-succinocarboxamide)-imidazole <=> Fumarate + 1-(5'-Phosphoribosyl)-5-amino-4-imidazolecarboxamide (R04559, EC 4.3.2.2). Catalysed by adenylosuccinate lyase: purB (PVA44_04380).
  N6-(1,2-Dicarboxyethyl)-AMP => AMP. N6-(1,2-Dicarboxyethyl)-AMP <=> Fumarate + AMP (R01083, EC 4.3.2.2). Catalysed by adenylosuccinate lyase: purB.
  D-Ribose 5-phosphate => 5-Phospho-alpha-D-ribose 1-diphosphate. ATP + D-Ribose 5-phosphate <=> AMP + 5-Phospho-alpha-D-ribose 1-diphosphate (R01049, EC 2.7.6.1). Catalysed by ribose-phosphate pyrophosphokinase: prs (PVA44_02050).
  Hypoxanthine => IMP. IMP + Diphosphate <=> Hypoxanthine + 5-Phospho-alpha-D-ribose 1-diphosphate (R01132, EC 2.4.2.8). Catalysed by hypoxanthine phosphoribosyltransferase: hpt (PVA44_03025).
  Adenine <=> Deoxyadenosine. Deoxyadenosine + Orthophosphate <=> Adenine + 2-Deoxy-D-ribose 1-phosphate (R02557, EC 2.4.2.1). Catalysed by purine-nucleoside phosphorylase: deoD.
  dAMP <=> Deoxyadenosine. dAMP + H2O <=> Deoxyadenosine + Orthophosphate (R02088, EC 3.1.3.5). Catalysed by 5'-nucleotidase / UDP-sugar diphosphatase: PVA44_01590.
  Deoxyadenosine => Deoxyinosine. Deoxyadenosine + H2O <=> Deoxyinosine + Ammonia (R02556, EC 3.5.4.4). Catalysed by adenosine deaminase: add.
  Deoxyinosine <=> Hypoxanthine. Deoxyinosine + Orthophosphate <=> Hypoxanthine + 2-Deoxy-D-ribose 1-phosphate (R02748, EC 2.4.2.1). Catalysed by purine-nucleoside phosphorylase: deoD.
  Adenosine <=> Adenine. Adenosine + Orthophosphate <=> Adenine + alpha-D-Ribose 1-phosphate (R01561, EC 2.4.2.1). Catalysed by purine-nucleoside phosphorylase: deoD.
  Xanthine => Xanthosine 5'-phosphate. Xanthosine 5'-phosphate + Diphosphate <=> Xanthine + 5-Phospho-alpha-D-ribose 1-diphosphate (R02142, EC 2.4.2.8). Catalysed by hypoxanthine phosphoribosyltransferase: hpt.
  Xanthosine 5'-phosphate => Xanthosine. Xanthosine 5'-phosphate + H2O <=> Xanthosine + Orthophosphate (R02719, EC 3.1.3.5). Catalysed by 5'-nucleotidase / UDP-sugar diphosphatase: PVA44_01590.
  Xanthosine <=> Xanthine. Xanthosine + Orthophosphate <=> Xanthine + alpha-D-Ribose 1-phosphate (R02297, EC 2.4.2.1). Catalysed by purine-nucleoside phosphorylase: deoD.
  ATP => AMP. ATP + H2O <=> AMP + Diphosphate (R00087, EC 3.6.1.9). Catalysed by nucleoside triphosphate diphosphatase: mazG (PVA44_00185).
  Guanine => GMP. GMP + Diphosphate <=> Guanine + 5-Phospho-alpha-D-ribose 1-diphosphate (R01229, EC 2.4.2.8). Catalysed by hypoxanthine phosphoribosyltransferase: hpt.
  dGTP => dGMP. dGTP + H2O <=> dGMP + Diphosphate (R01855, EC 3.6.1.-). Catalysed by XTP/dITP diphosphohydrolase: rdgB (PVA44_00125).
  dGMP <=> Deoxyguanosine. dGMP + H2O <=> Deoxyguanosine + Orthophosphate (R01968, EC 3.1.3.5). Catalysed by 5'-nucleotidase / UDP-sugar diphosphatase: PVA44_01590.
  N6-Succino-2-amino-2'-deoxyadenylate => dZMP. N6-Succino-2-amino-2'-deoxyadenylate <=> dZMP + Fumarate (R12851, EC 4.3.2.2). Catalysed by adenylosuccinate lyase: purB.
  Deoxyguanosine <=> Guanine. Deoxyguanosine + Orthophosphate <=> Guanine + 2-Deoxy-D-ribose 1-phosphate (R01969, EC 2.4.2.1). Catalysed by purine-nucleoside phosphorylase: deoD.
  GTP => GMP. GTP + H2O <=> GMP + Diphosphate (R00426, EC 3.6.1.9). Catalysed by nucleoside triphosphate diphosphatase: mazG.
  ITP => IMP. ITP + H2O <=> IMP + Diphosphate (R00720, EC 3.6.1.66). Catalysed by XTP/dITP diphosphohydrolase: rdgB; nucleoside triphosphate diphosphatase: mazG.
  XTP => Xanthosine 5'-phosphate. XTP + H2O <=> Xanthosine 5'-phosphate + Diphosphate (R02720, EC 3.6.1.66). Catalysed by XTP/dITP diphosphohydrolase: rdgB.
  dITP => 2'-Deoxyinosine 5'-phosphate. dITP + H2O <=> 2'-Deoxyinosine 5'-phosphate + Diphosphate (R03531, EC 3.6.1.66). Catalysed by XTP/dITP diphosphohydrolase: rdgB.

Modules complete in this genome
  PRPP biosynthesis, ribose-5P => PRPP (M00005)
